Organism: Caminicella sporogenes DSM 14501. Proteins placed by automatic annotation (unreviewed entries).

Sub-pathway: UMP from uracil
Step 1 of 1: uracil phosphoribosyltransferase (EC 2.4.2.9). Genes: upp (SAMN02745883_01296, A0A1M6PT72)
  UMP + diphosphate = 5-phospho-alpha-D-ribose 1-diphosphate + uracil [RHEA:13017]

Sub-pathway: UMP from uridine
Step 1 of 1: uridine/cytidine kinase (EC 2.7.1.48). Genes: udk (SAMN02745883_00295, A0A1M6LQ36)
  cytidine + ATP = CMP + ADP + H(+) [RHEA:24674]
  uridine + ATP = UMP + ADP + H(+) [RHEA:16825]

Pathway: UMP biosynthesis via salvage pathway (pyrimidine metabolism) in Caminicella sporogenes DSM 14501.
